A KEGG organism pathway
Organism: Paraburkholderia hospita (Prokaryotes > Bacteria > Betaproteobacteria > Paraburkholderia)
The steps and any description are KEGG's general ones. This genome's genes are matched to them by orthology.

[Reaction sequence 1]
1) Acetyl-[acyl-carrier protein] + Malonyl-[acyl-carrier protein] => Acetoacetyl-[acp]. Acetyl-[acyl-carrier protein] + Malonyl-[acyl-carrier protein] <=> Acetoacetyl-[acp] + CO2 + Acyl-carrier protein (R04355, EC 2.3.1.179, 2.3.1.41). Catalysed by 3-oxoacyl-[acyl-carrier-protein] synthase I: C2L64_03905, C2L64_03925; 3-oxoacyl-[acyl-carrier-protein] synthase II: fabF (C2L64_04610), C2L64_03920.
2) Acetoacetyl-[acp] <=> (3R)-3-Hydroxybutanoyl-[acyl-carrier protein]. (3R)-3-Hydroxybutanoyl-[acyl-carrier protein] + NADP+ <=> Acetoacetyl-[acp] + NADPH + H+ (R04533, EC 1.1.1.100). Catalysed by 3-oxoacyl-[acyl-carrier protein] reductase: C2L64_42565, fabG (C2L64_04600), C2L64_30125, C2L64_43005, C2L64_07310, C2L64_11670, C2L64_09945, C2L64_40040, fabG (C2L64_12215), C2L64_01915, C2L64_35890, C2L64_03915, C2L64_40505, C2L64_25320, C2L64_42845.
3) (3R)-3-Hydroxybutanoyl-[acyl-carrier protein] <=> But-2-enoyl-[acyl-carrier protein]. (3R)-3-Hydroxybutanoyl-[acyl-carrier protein] <=> But-2-enoyl-[acyl-carrier protein] + H2O (R04428, EC 4.2.1.59). Catalysed by 3-hydroxyacyl-[acyl-carrier-protein] dehydratase: fabZ (C2L64_06645).
4) But-2-enoyl-[acyl-carrier protein] <=> Butyryl-[acp]. Butyryl-[acp] + NAD+ <=> But-2-enoyl-[acyl-carrier protein] + NADH + H+ (R04429, EC 1.3.1.9). Catalysed by enoyl-[acyl-carrier protein] reductase I: C2L64_28865, C2L64_06325; enoyl-[acyl-carrier protein] reductase II: C2L64_33420. Alternatively: Butyryl-[acp] + NADP+ <=> But-2-enoyl-[acyl-carrier protein] + NADPH + H+ (R04430, EC 1.3.1.10). Catalysed by enoyl-[acyl-carrier protein] reductase I: C2L64_28865, C2L64_06325.
5) Butyryl-[acp] + Malonyl-[acyl-carrier protein] => 3-Oxohexanoyl-[acp]. Butyryl-[acp] + Malonyl-[acyl-carrier protein] <=> 3-Oxohexanoyl-[acp] + CO2 + Acyl-carrier protein (R04952, EC 2.3.1.179, 2.3.1.41). Catalysed by 3-oxoacyl-[acyl-carrier-protein] synthase I: C2L64_03905, C2L64_03925; 3-oxoacyl-[acyl-carrier-protein] synthase II: fabF, C2L64_03920.
6) 3-Oxohexanoyl-[acp] <=> (3R)-3-Hydroxyhexanoyl-[acyl-carrier protein]. (3R)-3-Hydroxyhexanoyl-[acyl-carrier protein] + NADP+ <=> 3-Oxohexanoyl-[acp] + NADPH + H+ (R04953, EC 1.1.1.100). Catalysed by 3-oxoacyl-[acyl-carrier protein] reductase: C2L64_42565, fabG, C2L64_30125, C2L64_43005, C2L64_07310, C2L64_11670, C2L64_09945, C2L64_40040, C2L64_01915, C2L64_35890, C2L64_03915, C2L64_40505, C2L64_25320, C2L64_42845.
7) (3R)-3-Hydroxyhexanoyl-[acyl-carrier protein] <=> trans-Hex-2-enoyl-[acp]. (3R)-3-Hydroxyhexanoyl-[acyl-carrier protein] <=> trans-Hex-2-enoyl-[acp] + H2O (R04954, EC 4.2.1.59). Catalysed by 3-hydroxyacyl-[acyl-carrier-protein] dehydratase: fabZ.
8) trans-Hex-2-enoyl-[acp] <=> Hexanoyl-[acp]. Hexanoyl-[acp] + NAD+ <=> trans-Hex-2-enoyl-[acp] + NADH + H+ (R04955, EC 1.3.1.9). Catalysed by enoyl-[acyl-carrier protein] reductase I: C2L64_28865, C2L64_06325; enoyl-[acyl-carrier protein] reductase II: C2L64_33420. Alternatively: Hexanoyl-[acp] + NADP+ <=> trans-Hex-2-enoyl-[acp] + NADPH + H+ (R04956, EC 1.3.1.10). Catalysed by enoyl-[acyl-carrier protein] reductase I: C2L64_28865, C2L64_06325.
9) Hexanoyl-[acp] + Malonyl-[acyl-carrier protein] => 3-Oxooctanoyl-[acp]. Hexanoyl-[acp] + Malonyl-[acyl-carrier protein] <=> 3-Oxooctanoyl-[acp] + CO2 + Acyl-carrier protein (R04957, EC 2.3.1.179, 2.3.1.41). Catalysed by 3-oxoacyl-[acyl-carrier-protein] synthase I: C2L64_03905, C2L64_03925; 3-oxoacyl-[acyl-carrier-protein] synthase II: fabF, C2L64_03920.
10) 3-Oxooctanoyl-[acp] <=> (3R)-3-Hydroxyoctanoyl-[acyl-carrier protein]. (3R)-3-Hydroxyoctanoyl-[acyl-carrier protein] + NADP+ <=> 3-Oxooctanoyl-[acp] + NADPH + H+ (R04536, EC 1.1.1.100). Catalysed by 3-oxoacyl-[acyl-carrier protein] reductase: C2L64_42565, fabG, C2L64_30125, C2L64_43005, C2L64_07310, C2L64_11670, C2L64_09945, C2L64_40040, C2L64_01915, C2L64_35890, C2L64_03915, C2L64_40505, C2L64_25320, C2L64_42845.
11) (3R)-3-Hydroxyoctanoyl-[acyl-carrier protein] <=> trans-Oct-2-enoyl-[acp]. (3R)-3-Hydroxyoctanoyl-[acyl-carrier protein] <=> trans-Oct-2-enoyl-[acp] + H2O (R04537, EC 4.2.1.59). Catalysed by 3-hydroxyacyl-[acyl-carrier-protein] dehydratase: fabZ.
12) trans-Oct-2-enoyl-[acp] <=> Octanoyl-[acp]. Octanoyl-[acp] + NAD+ <=> trans-Oct-2-enoyl-[acp] + NADH + H+ (R04958, EC 1.3.1.9). Catalysed by enoyl-[acyl-carrier protein] reductase I: C2L64_28865, C2L64_06325; enoyl-[acyl-carrier protein] reductase II: C2L64_33420. Alternatively: Octanoyl-[acp] + NADP+ <=> trans-Oct-2-enoyl-[acp] + NADPH + H+ (R04959, EC 1.3.1.10). Catalysed by enoyl-[acyl-carrier protein] reductase I: C2L64_28865, C2L64_06325.
13) Octanoyl-[acp] + Malonyl-[acyl-carrier protein] => 3-Oxodecanoyl-[acp]. Octanoyl-[acp] + Malonyl-[acyl-carrier protein] <=> 3-Oxodecanoyl-[acp] + CO2 + Acyl-carrier protein (R04960, EC 2.3.1.179, 2.3.1.41). Catalysed by 3-oxoacyl-[acyl-carrier-protein] synthase I: C2L64_03905, C2L64_03925; 3-oxoacyl-[acyl-carrier-protein] synthase II: fabF, C2L64_03920.
14) 3-Oxodecanoyl-[acp] <=> (3R)-3-Hydroxydecanoyl-[acyl-carrier protein]. (3R)-3-Hydroxydecanoyl-[acyl-carrier protein] + NADP+ <=> 3-Oxodecanoyl-[acp] + NADPH (R04534, EC 1.1.1.100). Catalysed by 3-oxoacyl-[acyl-carrier protein] reductase: C2L64_42565, fabG, C2L64_30125, C2L64_43005, C2L64_07310, C2L64_11670, C2L64_09945, C2L64_40040, C2L64_01915, C2L64_35890, C2L64_03915, C2L64_40505, C2L64_25320, C2L64_42845.
15) (3R)-3-Hydroxydecanoyl-[acyl-carrier protein] <=> trans-Dec-2-enoyl-[acp]. (3R)-3-Hydroxydecanoyl-[acyl-carrier protein] <=> trans-Dec-2-enoyl-[acp] + H2O (R04535, EC 4.2.1.59). Catalysed by 3-hydroxyacyl-[acyl-carrier-protein] dehydratase: fabZ.
16) trans-Dec-2-enoyl-[acp] <=> Decanoyl-[acp]. Decanoyl-[acp] + NAD+ <=> trans-Dec-2-enoyl-[acp] + NADH + H+ (R04961, EC 1.3.1.9). Catalysed by enoyl-[acyl-carrier protein] reductase I: C2L64_28865, C2L64_06325; enoyl-[acyl-carrier protein] reductase II: C2L64_33420. Alternatively: Decanoyl-[acp] + NADP+ <=> trans-Dec-2-enoyl-[acp] + NADPH + H+ (R04962, EC 1.3.1.10). Catalysed by enoyl-[acyl-carrier protein] reductase I: C2L64_28865, C2L64_06325.
17) Decanoyl-[acp] + Malonyl-[acyl-carrier protein] => 3-Oxododecanoyl-[acp]. Decanoyl-[acp] + Malonyl-[acyl-carrier protein] <=> 3-Oxododecanoyl-[acp] + CO2 + Acyl-carrier protein (R04963, EC 2.3.1.179, 2.3.1.41). Catalysed by 3-oxoacyl-[acyl-carrier-protein] synthase I: C2L64_03905, C2L64_03925; 3-oxoacyl-[acyl-carrier-protein] synthase II: fabF, C2L64_03920.
18) 3-Oxododecanoyl-[acp] <=> (3R)-3-Hydroxydodecanoyl-[acyl-carrier protein]. (3R)-3-Hydroxydodecanoyl-[acyl-carrier protein] + NADP+ <=> 3-Oxododecanoyl-[acp] + NADPH + H+ (R04964, EC 1.1.1.100). Catalysed by 3-oxoacyl-[acyl-carrier protein] reductase: C2L64_42565, fabG, C2L64_30125, C2L64_43005, C2L64_07310, C2L64_11670, C2L64_09945, C2L64_40040, C2L64_01915, C2L64_35890, C2L64_03915, C2L64_40505, C2L64_25320, C2L64_42845.
19) (3R)-3-Hydroxydodecanoyl-[acyl-carrier protein] <=> trans-Dodec-2-enoyl-[acp]. (3R)-3-Hydroxydodecanoyl-[acyl-carrier protein] <=> trans-Dodec-2-enoyl-[acp] + H2O (R04965, EC 4.2.1.59). Catalysed by 3-hydroxyacyl-[acyl-carrier-protein] dehydratase: fabZ.
20) trans-Dodec-2-enoyl-[acp] <=> Dodecanoyl-[acyl-carrier protein]. Dodecanoyl-[acyl-carrier protein] + NAD+ <=> trans-Dodec-2-enoyl-[acp] + NADH + H+ (R04724, EC 1.3.1.9). Catalysed by enoyl-[acyl-carrier protein] reductase I: C2L64_28865, C2L64_06325; enoyl-[acyl-carrier protein] reductase II: C2L64_33420. Alternatively: Dodecanoyl-[acyl-carrier protein] + NADP+ <=> trans-Dodec-2-enoyl-[acp] + NADPH + H+ (R04725, EC 1.3.1.10). Catalysed by enoyl-[acyl-carrier protein] reductase I: C2L64_28865, C2L64_06325.
21) Dodecanoyl-[acyl-carrier protein] + Malonyl-[acyl-carrier protein] => 3-Oxotetradecanoyl-[acp]. Dodecanoyl-[acyl-carrier protein] + Malonyl-[acyl-carrier protein] <=> 3-Oxotetradecanoyl-[acp] + CO2 + Acyl-carrier protein (R04726, EC 2.3.1.179, 2.3.1.41). Catalysed by 3-oxoacyl-[acyl-carrier-protein] synthase I: C2L64_03905, C2L64_03925; 3-oxoacyl-[acyl-carrier-protein] synthase II: fabF, C2L64_03920.
22) 3-Oxotetradecanoyl-[acp] <=> (3R)-3-Hydroxytetradecanoyl-[acyl-carrier protein]. (3R)-3-Hydroxytetradecanoyl-[acyl-carrier protein] + NADP+ <=> 3-Oxotetradecanoyl-[acp] + NADPH + H+ (R04566, EC 1.1.1.100). Catalysed by 3-oxoacyl-[acyl-carrier protein] reductase: C2L64_42565, fabG, C2L64_30125, C2L64_43005, C2L64_07310, C2L64_11670, C2L64_09945, C2L64_40040, C2L64_01915, C2L64_35890, C2L64_03915, C2L64_40505, C2L64_25320, C2L64_42845.
23) (3R)-3-Hydroxytetradecanoyl-[acyl-carrier protein] <=> trans-Tetradec-2-enoyl-[acp]. (3R)-3-Hydroxytetradecanoyl-[acyl-carrier protein] <=> trans-Tetradec-2-enoyl-[acp] + H2O (R04568, EC 4.2.1.59). Catalysed by 3-hydroxyacyl-[acyl-carrier-protein] dehydratase: fabZ.
24) trans-Tetradec-2-enoyl-[acp] <=> Tetradecanoyl-[acp]. Tetradecanoyl-[acp] + NAD+ <=> trans-Tetradec-2-enoyl-[acp] + NADH + H+ (R04966, EC 1.3.1.9). Catalysed by enoyl-[acyl-carrier protein] reductase I: C2L64_28865, C2L64_06325; enoyl-[acyl-carrier protein] reductase II: C2L64_33420. Alternatively: Tetradecanoyl-[acp] + NADP+ <=> trans-Tetradec-2-enoyl-[acp] + NADPH + H+ (R04967, EC 1.3.1.10). Catalysed by enoyl-[acyl-carrier protein] reductase I: C2L64_28865, C2L64_06325.
25) Tetradecanoyl-[acp] + Malonyl-[acyl-carrier protein] => 3-Oxohexadecanoyl-[acp]. Tetradecanoyl-[acp] + Malonyl-[acyl-carrier protein] <=> 3-Oxohexadecanoyl-[acp] + CO2 + Acyl-carrier protein (R04968, EC 2.3.1.179, 2.3.1.41). Catalysed by 3-oxoacyl-[acyl-carrier-protein] synthase I: C2L64_03905, C2L64_03925; 3-oxoacyl-[acyl-carrier-protein] synthase II: fabF, C2L64_03920.
26) 3-Oxohexadecanoyl-[acp] <=> (3R)-3-Hydroxypalmitoyl-[acyl-carrier protein]. (3R)-3-Hydroxypalmitoyl-[acyl-carrier protein] + NADP+ <=> 3-Oxohexadecanoyl-[acp] + NADPH + H+ (R04543, EC 1.1.1.100). Catalysed by 3-oxoacyl-[acyl-carrier protein] reductase: C2L64_42565, fabG, C2L64_30125, C2L64_43005, C2L64_07310, C2L64_11670, C2L64_09945, C2L64_40040, C2L64_01915, C2L64_35890, C2L64_03915, C2L64_40505, C2L64_25320, C2L64_42845.
27) (3R)-3-Hydroxypalmitoyl-[acyl-carrier protein] <=> trans-Hexadec-2-enoyl-[acp]. (3R)-3-Hydroxypalmitoyl-[acyl-carrier protein] <=> trans-Hexadec-2-enoyl-[acp] + H2O (R04544, EC 4.2.1.59). Catalysed by 3-hydroxyacyl-[acyl-carrier-protein] dehydratase: fabZ.
28) trans-Hexadec-2-enoyl-[acp] <=> Hexadecanoyl-[acp]. Hexadecanoyl-[acp] + NAD+ <=> trans-Hexadec-2-enoyl-[acp] + NADH + H+ (R04969, EC 1.3.1.9). Catalysed by enoyl-[acyl-carrier protein] reductase I: C2L64_28865, C2L64_06325; enoyl-[acyl-carrier protein] reductase II: C2L64_33420. Alternatively: Hexadecanoyl-[acp] + NADP+ <=> trans-Hexadec-2-enoyl-[acp] + NADPH + H+ (R04970, EC 1.3.1.10). Catalysed by enoyl-[acyl-carrier protein] reductase I: C2L64_28865, C2L64_06325.

[Reaction sequence 2 (genes listed for only part of it)]
1) Acetyl-CoA <=> Malonyl-CoA. ATP + Acetyl-CoA + HCO3- <=> ADP + Orthophosphate + Malonyl-CoA (R00742, EC 6.4.1.2). Catalysed by acetyl-CoA carboxylase, biotin carboxylase subunit: accC (C2L64_15680); acetyl-CoA carboxylase carboxyl transferase subunit alpha: C2L64_06300; acetyl-CoA carboxylase carboxyl transferase subunit beta: C2L64_31860; acetyl-CoA carboxylase biotin carboxyl carrier protein: C2L64_15675.
2) Malonyl-CoA => Malonyl-[acyl-carrier protein]. Malonyl-CoA + Acyl-carrier protein <=> CoA + Malonyl-[acyl-carrier protein] (R01626, EC 2.3.1.39). Catalysed by [acyl-carrier-protein] S-malonyltransferase: fabD (C2L64_04595).
3) From the substrate of step 1: Acetyl-CoA => Acetyl-[acyl-carrier protein]. Reaction R01624. No gene is listed for this step.
4) Acetyl-[acyl-carrier protein] + Malonyl-[acyl-carrier protein] => Acetoacetyl-[acp]. Reaction R04355 (C2L64_03905, C2L64_03925, fabF, C2L64_03920), as in step 1 of reaction sequence 1.
  Alternative to steps 3-4: Acetyl-CoA + Malonyl-[acyl-carrier protein] => Acetoacetyl-[acp]. Acetyl-CoA + Malonyl-[acyl-carrier protein] <=> Acetoacetyl-[acp] + CoA + CO2 (R10707, EC 2.3.1.180). Catalysed by 3-oxoacyl-[acyl-carrier-protein] synthase III: C2L64_04590.

[Further reactions]
  Hexadecanoic acid => Palmitoyl-CoA. ATP + Hexadecanoic acid + CoA <=> AMP + Palmitoyl-CoA + Diphosphate (R01280, EC 6.2.1.3). Catalysed by long-chain-fatty-acid---CoA ligase: C2L64_52585, C2L64_15970, C2L64_09960, C2L64_42020, C2L64_40120, C2L64_48980, C2L64_02895.
  Acyl-[acyl-carrier protein] + Malonyl-[acyl-carrier protein] => 3-Oxoacyl-[acyl-carrier protein]. Acyl-[acyl-carrier protein] + Malonyl-[acyl-carrier protein] <=> 3-Oxoacyl-[acyl-carrier protein] + CO2 + Acyl-carrier protein (R02768, EC 2.3.1.179, 2.3.1.41). Catalysed by 3-oxoacyl-[acyl-carrier-protein] synthase I: C2L64_03905, C2L64_03925; 3-oxoacyl-[acyl-carrier-protein] synthase II: fabF, C2L64_03920.
  3-Oxoacyl-[acyl-carrier protein] <=> (3R)-3-Hydroxyacyl-[acyl-carrier protein]. (3R)-3-Hydroxyacyl-[acyl-carrier protein] + NADP+ <=> 3-Oxoacyl-[acyl-carrier protein] + NADPH + H+ (R02767, EC 1.1.1.100). Catalysed by 3-oxoacyl-[acyl-carrier protein] reductase: C2L64_42565, fabG, C2L64_30125, C2L64_43005, C2L64_07310, C2L64_11670, C2L64_09945, C2L64_40040, C2L64_01915, C2L64_35890, C2L64_03915, C2L64_40505, C2L64_25320, C2L64_42845.
  (3R)-3-Hydroxyacyl-[acyl-carrier protein] <=> trans-2,3-Dehydroacyl-[acyl-carrier protein]. (3R)-3-Hydroxyacyl-[acyl-carrier protein] <=> trans-2,3-Dehydroacyl-[acyl-carrier protein] + H2O (R10208, EC 4.2.1.59). Catalysed by 3-hydroxyacyl-[acyl-carrier-protein] dehydratase: fabZ.
  trans-2,3-Dehydroacyl-[acyl-carrier protein] <=> Acyl-[acyl-carrier protein]. Acyl-[acyl-carrier protein] + NAD+ <=> trans-2,3-Dehydroacyl-[acyl-carrier protein] + NADH + H+ (R01403, EC 1.3.1.9). Catalysed by enoyl-[acyl-carrier protein] reductase I: C2L64_28865, C2L64_06325; enoyl-[acyl-carrier protein] reductase II: C2L64_33420.
  trans-2,3-Dehydroacyl-[acyl-carrier protein] <=> Acyl-[acyl-carrier protein]. Acyl-[acyl-carrier protein] + NADP+ <=> trans-2,3-Dehydroacyl-[acyl-carrier protein] + NADPH + H+ (R01404, EC 1.3.1.10). Catalysed by enoyl-[acyl-carrier protein] reductase I: C2L64_28865, C2L64_06325.
  Hexadecanoyl-[acp] + Malonyl-[acyl-carrier protein] => 3-Oxostearoyl-[acp]. Hexadecanoyl-[acp] + Malonyl-[acyl-carrier protein] <=> 3-Oxostearoyl-[acp] + Acyl-carrier protein + CO2 (R07762, EC 2.3.1.179, 2.3.1.41). Catalysed by 3-oxoacyl-[acyl-carrier-protein] synthase I: C2L64_03905, C2L64_03925; 3-oxoacyl-[acyl-carrier-protein] synthase II: fabF, C2L64_03920.
  3-Oxostearoyl-[acp] <=> (3R)-3-Hydroxyoctadecanoyl-[acyl-carrier protein]. 3-Oxostearoyl-[acp] + NADPH + H+ <=> (3R)-3-Hydroxyoctadecanoyl-[acyl-carrier protein] + NADP+ (R07763, EC 1.1.1.100). Catalysed by 3-oxoacyl-[acyl-carrier protein] reductase: C2L64_42565, fabG, C2L64_30125, C2L64_43005, C2L64_07310, C2L64_11670, C2L64_09945, C2L64_40040, C2L64_01915, C2L64_35890, C2L64_03915, C2L64_40505, C2L64_25320, C2L64_42845.
  (3R)-3-Hydroxyoctadecanoyl-[acyl-carrier protein] <=> (2E)-Octadecenoyl-[acp]. (3R)-3-Hydroxyoctadecanoyl-[acyl-carrier protein] <=> (2E)-Octadecenoyl-[acp] + H2O (R07764, EC 2.3.1.-, 4.2.1.-). Catalysed by 3-hydroxyacyl-[acyl-carrier-protein] dehydratase: fabZ.
  (2E)-Octadecenoyl-[acp] <=> Octadecanoyl-[acyl-carrier protein]. (2E)-Octadecenoyl-[acp] + NADH + H+ <=> Octadecanoyl-[acyl-carrier protein] + NAD+ (R07765, EC 1.3.1.9). Catalysed by enoyl-[acyl-carrier protein] reductase I: C2L64_28865, C2L64_06325; enoyl-[acyl-carrier protein] reductase II: C2L64_33420.
  Long-chain fatty acid => Long-chain acyl-CoA. ATP + Long-chain fatty acid + CoA <=> AMP + Diphosphate + Long-chain acyl-CoA (R00390, EC 6.2.1.3). Catalysed by long-chain-fatty-acid---CoA ligase: C2L64_52585, C2L64_15970, C2L64_09960, C2L64_42020, C2L64_40120, C2L64_48980, C2L64_02895.

[Other genes on the map]
  C2L64_04605: acyl carrier protein [K02078]
  C2L64_03860: acyl carrier protein [K02078]
  C2L64_03865: acyl carrier protein [K02078]

[Compounds on the reference map, across all species]
Acetyl-CoA; Malonyl-CoA; Palmitoyl-CoA; Acyl-[acyl-carrier protein]; Acyl-carrier protein; Hexadecanoic acid; Malonate; Long-chain fatty acid; 3-Oxoacyl-[acyl-carrier protein]; trans-2,3-Dehydroacyl-[acyl-carrier protein]; (9Z)-Octadecenoic acid; Oleoyl-[acyl-carrier protein]; Malonyl-[acyl-carrier protein]; (3R)-3-Hydroxyacyl-[acyl-carrier protein]; Octadecanoic acid; Decanoic acid; Dodecanoic acid; Long-chain acyl-CoA; Acetyl-[acyl-carrier protein]; Octadecanoyl-[acyl-carrier protein]; cis-Dec-3-enoyl-[acp]; But-2-enoyl-[acyl-carrier protein]; (3R)-3-Hydroxybutanoyl-[acyl-carrier protein]; (3R)-3-Hydroxydecanoyl-[acyl-carrier protein]; (3R)-3-Hydroxyoctanoyl-[acyl-carrier protein]; (3R)-3-Hydroxypalmitoyl-[acyl-carrier protein]; (3R)-3-Hydroxytetradecanoyl-[acyl-carrier protein]; Dodecanoyl-[acyl-carrier protein]; Acetoacetyl-[acp]; Butyryl-[acp]; 3-Oxohexanoyl-[acp]; (3R)-3-Hydroxyhexanoyl-[acyl-carrier protein]; trans-Hex-2-enoyl-[acp]; Hexanoyl-[acp]; 3-Oxooctanoyl-[acp]; trans-Oct-2-enoyl-[acp]; Octanoyl-[acp]; 3-Oxodecanoyl-[acp]; trans-Dec-2-enoyl-[acp]; Decanoyl-[acp]; 3-Oxododecanoyl-[acp]; (3R)-3-Hydroxydodecanoyl-[acyl-carrier protein]; trans-Dodec-2-enoyl-[acp]; 3-Oxotetradecanoyl-[acp]; trans-Tetradec-2-enoyl-[acp]; Tetradecanoyl-[acp]; 3-Oxohexadecanoyl-[acp]; trans-Hexadec-2-enoyl-[acp]; Hexadecanoyl-[acp]; Octanoic acid; Tetradecanoic acid; (9Z)-Hexadecenoic acid; 3-Oxostearoyl-[acp]; (3R)-3-Hydroxyoctadecanoyl-[acyl-carrier protein]; (2E)-Octadecenoyl-[acp]; Hexadecenoyl-[acyl-carrier protein]; Long-chain acyl-[acyl-carrier protein]; n-7 Unsaturated acyl-[acyl-carrier protein]

The pathway described above: Fatty acid biosynthesis - Paraburkholderia hospita
KEGG pathway phs00061
Class: Metabolism > Lipid metabolism

[Modules complete in this genome]
  beta-Oxidation, acyl-CoA synthesis (M00086)
  Fatty acid biosynthesis, initiation (M00082)
  Fatty acid biosynthesis, elongation (M00083)

[Related pathways]
  Citrate cycle (TCA cycle); Fatty acid degradation; beta-Alanine metabolism; Glycerolipid metabolism; Glycerophospholipid metabolism; Pyruvate metabolism; Lipoic acid metabolism
